Cytoskeleton organisation > microtubular network > microtubule dynamics > cortical microtubule organisation
Dioscorea dumetorum, MapMan bin assignment (PLAZA 5.0)

Identifier: 20.1.5.4
Parent bin: Cytoskeleton organisation > microtubular network > microtubule dynamics
Child terms with annotated genes: Cytoskeleton organisation > microtubular network > microtubule dynamics > cortical microtubule organisation > Exocyst complex recruiting factor (VETH) (5); Cytoskeleton organisation > microtubular network > microtubule dynamics > cortical microtubule organisation > regulatory protein (CORD) (7); Cytoskeleton organisation > microtubular network > microtubule dynamics > cortical microtubule organisation > regulatory protein (IPGA) (2)

Cytoskeleton organisation > microtubular network > microtubule dynamics > cortical microtubule organisation > Exocyst complex recruiting factor (VETH) (5):
DDU494G0011 DDU556G0661 DDU879G0160 DDU739G0002 DDU848G0008

Cytoskeleton organisation > microtubular network > microtubule dynamics > cortical microtubule organisation > regulatory protein (CORD) (7):
- DDU272G0580
- DDU469G0048
- DDU512G0100
- DDU539G0096
- DDU727G0003
- DDU728G0010
- DDU879G0498

Cytoskeleton organisation > microtubular network > microtubule dynamics > cortical microtubule organisation > regulatory protein (IPGA) (2):
- DDU261G0018
- DDU512G0334
